A KEGG organism pathway
Organism: Pseudomonas extremorientalis 1502IPR-01
Projected from a reference pathway through KEGG orthologs, so not all of it need apply to this organism.
Only part of this genome's gene assignments is listed here.

## Reactions
Phenylpyruvate <=> L-Phenylalanine. L-Phenylalanine + 2-Oxoglutarate <=> Phenylpyruvate + L-Glutamate (R00694, EC 2.6.1.9). Catalysed by histidinol-phosphate aminotransferase: hisC (LUU92_04695), hisC (LUU92_08540).

The pathway described above: Phenylalanine metabolism - Pseudomonas extremorientalis 1502IPR-01
KEGG pathway pext00360
Class: Metabolism > Amino acid metabolism
